Gut microbiome atlas model msp_0505: Aminoacyl-tRNA biosynthesis
Organism: unclassified Oscillibacter (metagenomic species pangenome msp_0505)
18 reactions.
The model file names no subsystems; reactions are grouped by the subsystem or pathway that their identifiers have in BiGG, VMH, KEGG or MetaCyc, so a group may be only a fragment of its pathway.

1. L-Tyrosine:tRNA(Tyr) ligase (AMP-forming) (rxn06280), EC 6.1.1.1
   ATP + H+ + L-Tyrosine + tRNA(Tyr) → PPi + AMP + L-Tyrosyl-tRNA(Tyr)  (cytosol)

2. L-Alanine:tRNA(Ala) ligase (AMP-forming) (rxn06300), EC 6.1.1.7
   ATP + L-Alanine + H+ + tRNA(Ala) → PPi + AMP + L-Alanyl-tRNA  (cytosol)

3. L-Arginine:tRNA(Arg) ligase (AMP-forming) (rxn06432), EC 6.1.1.19
   ATP + L-Arginine + H+ + tRNA(Arg) → PPi + AMP + L-Arginyl-tRNA  (cytosol)

4. L-Asparagine:tRNA(Asn) ligase (AMP-forming) (rxn06434), EC 6.1.1.22
   ATP + H+ + L-Asparagine + tRNA(Asn) → PPi + AMP + Asn-tRNA(Asn)  (cytosol)

5. L-Cysteine:tRNA(Cys) ligase (AMP-forming) (rxn06435), EC 6.1.1.16
   ATP + H+ + L-Cysteine + tRNA(Cys) → PPi + AMP + L-Cysteinyl-tRNA(Cys)  (cytosol)

6. L-Glutamine:tRNA(Gln) ligase (AMP-forming) (rxn06437), EC 6.1.1.18
   ATP + L-Glutamine + H+ + tRNA(Gln) → PPi + AMP + Gln-tRNA(Gln)  (cytosol)

7. Glycine:tRNA(Gly) ligase (AMP-forming) (rxn06438), EC 6.1.1.14
   ATP + Glycine + H+ + tRNA(Gly) → PPi + AMP + Glycyl-tRNA(Gly)  (cytosol)

8. L-Histidine:tRNA(His) ligase (AMP-forming) (rxn06439), EC 6.1.1.21
   ATP + H+ + L-Histidine + tRNA(His) → PPi + AMP + L-Histidyl-tRNA(His)  (cytosol)

9. L-Isoleucine:tRNA(Ile) ligase (AMP-forming) (rxn06440), EC 6.1.1.5
   ATP + H+ + L-Isoleucine + tRNA(Ile) → PPi + AMP + L-Isoleucyl-tRNA(Ile)  (cytosol)

10. L-Leucine:tRNA(Leu) ligase (AMP-forming) (rxn06441), EC 6.1.1.4
   ATP + H+ + L-Leucine + tRNA(Leu) → PPi + AMP + L-Leucyl-tRNA  (cytosol)

11. L-Methionine:tRNAMet ligase (AMP-forming) (rxn06443), EC 6.1.1.10
   ATP + L-Methionine + H+ + tRNA(Met) → PPi + AMP + L-Methionyl-tRNA  (cytosol)

12. L-Phenylalanine:tRNA(Ala) ligase (AMP-forming) (rxn06444), EC 6.1.1.20
   ATP + L-Phenylalanine + H+ + tRNA(Phe) → PPi + AMP + L-Phenylalanyl-tRNA(Phe)  (cytosol)

13. L-Proline:tRNA(Pro) ligase (AMP-forming) (rxn06445), EC 6.1.1.15
   ATP + H+ + L-Proline + tRNA(Pro) → PPi + AMP + L-Prolyl-tRNA(Pro)  (cytosol)

14. L-Serine:tRNA(Ser) ligase (AMP-forming) (rxn06446), EC 6.1.1.11
   ATP + L-Serine + tRNA(Ser) → PPi + AMP + L-Seryl-tRNA(Ser)  (cytosol)

15. L-Threonine:tRNA(Thr) ligase (AMP-forming) (rxn06447), EC 6.1.1.3
   ATP + L-Threonine + tRNA(Thr) → PPi + AMP + L-Threonyl-tRNA(Thr)  (cytosol)

16. L-Tryptophan -tRNA(Trp) ligase (AMP-forming) (rxn06448), EC 6.1.1.2
   ATP + L-Tryptophan + H+ + tRNA(Trp) → PPi + AMP + L-Tryptophanyl-tRNA(Trp)  (cytosol)

17. L-Valine:tRNAVal ligase (AMP-forming) (rxn06449), EC 6.1.1.9
   ATP + H+ + L-Valine + tRNA(Val) → PPi + AMP + L-Valyl-tRNA(Val)  (cytosol)

18. L-Aspartate:tRNA(Asp) ligase (AMP-forming) (rxn06936), EC 6.1.1.12, 6.1.1.23
   ATP + L-Aspartate + H+ + tRNA(Asp) → PPi + AMP + L-Aspartyl-tRNA(Asp)  (cytosol)